# Base excision repair - Acinetobacter towneri
KEGG pathway atg03410
Organism: Acinetobacter towneri (Prokaryotes > Bacteria > other Gammaproteobacteria > Acinetobacter)
Derived from the reference map by orthology, which does not show that the pathway is active here.
Class: Genetic Information Processing > Replication and repair

Genes
nth (J4G44_11205): endonuclease III [K10773; EC 3.2.2.-, 4.2.99.18]
ung (J4G44_08070): uracil-DNA glycosylase [K03648; EC 3.2.2.27]
mutY (J4G44_02240): A/G-specific adenine glycosylase [K03575; EC 3.2.2.31]
mutM (J4G44_05250): bifunctional DNA-formamidopyrimidine glycosylase/DNA-(apurinic or apyrimidinic site) lyase [K10563; EC 3.2.2.23, 4.2.99.18]
J4G44_02255: DNA-3-methyladenine glycosylase I [K01246; EC 3.2.2.20]
xth (J4G44_01985): exodeoxyribonuclease III [K01142; EC 3.1.11.2]
polA (J4G44_12365): DNA polymerase I [K02335; EC 2.7.7.7]
recJ (J4G44_01855): single-stranded-DNA-specific exonuclease RecJ [K07462; EC 3.1.-.-]
ligA (J4G44_05400): NAD-dependent DNA ligase LigA [K01972; EC 6.5.1.2]
